MapMan bin: Cell cycle organisation > germline development > gamete fusion > gamete fusion factor (DMP8-9)
Species: Petunia axillaris
Database: MapMan bin assignment (PLAZA 5.0)
Identifier: 13.7.2.2
Parent bin: Cell cycle organisation > germline development > gamete fusion

Genes assigned to this bin (2):
- Peaxi162Scf00222g00423
- Peaxi162Scf00222g00524
